MapMan bin: Carbohydrate metabolism > sorbitol metabolism > aldose 6-phosphate reductase
Species: Solanum lycopersicum
Database: MapMan bin assignment (PLAZA 5.0)
Identifier: 3.5.1
Parent bin: Carbohydrate metabolism > sorbitol metabolism

Genes assigned to this bin (1):
- LOC101248625 (NADP-dependent D-sorbitol-6-phosphate dehydrogenase)
